Organism: Solanum lycopersicum
Source: PlantRegMap
Method: promoter scan with the factor's binding motif, no further support

Genes with the motif in their promoter (290):
Solyc00g120830.1, Solyc01g108100.2, Solyc06g082040.1, Solyc02g084590.2, Solyc10g086280.1, Solyc06g073080.2, Solyc09g012070.2, Solyc07g045420.2, Solyc06g036040.1, Solyc07g065000.2, Solyc02g036470.2, Solyc06g074150.2, Solyc02g068710.2, Solyc04g071320.2, Solyc03g025960.1, Solyc10g083770.1, Solyc10g025520.1, Solyc11g069550.1, Solyc07g051960.1, Solyc04g008640.2, Solyc01g109970.2, Solyc07g018340.2, Solyc01g017730.1, Solyc01g107510.2, Solyc00g135060.1,
Solyc07g005690.2, Solyc01g068290.2, Solyc01g067730.2, Solyc02g067970.2, Solyc08g005450.1, Solyc08g036520.2, Solyc07g051970.1, Solyc03g117490.2, Solyc00g020970.1, Solyc07g025470.1, Solyc04g005440.1, Solyc12g044260.1, Solyc05g016340.1, Solyc01g098870.2, Solyc06g009640.1, Solyc07g056280.2, Solyc12g038810.1, Solyc04g028480.1, Solyc08g023350.1, Solyc08g023590.2, Solyc02g062910.1, Solyc11g044700.1, Solyc11g071200.1, Solyc10g081430.1, Solyc00g135050.1,
Solyc11g070140.1, Solyc01g006660.1, Solyc06g060100.2, Solyc07g018140.2, Solyc02g080550.1, Solyc11g042630.1, Solyc02g093330.2, Solyc03g095750.1, Solyc02g081650.2, Solyc10g083280.1, Solyc03g116240.2, Solyc10g055670.1, Solyc11g005850.1, Solyc06g051250.1, Solyc10g047480.1, Solyc06g059980.2, Solyc08g080030.2, Solyc12g098910.1, Solyc10g080960.1, Solyc12g095800.1, Solyc01g057580.1, Solyc00g026880.1, Solyc08g022210.2, Solyc04g047890.2, Solyc01g014020.1,
CHS2, Solyc01g017600.2, Solyc07g047970.2, Solyc09g097830.2, Solyc10g076740.1, Solyc09g057620.1, Solyc03g005010.2, Solyc02g070290.2, Solyc09g098390.2, Solyc01g107500.2, Solyc10g080900.1, Solyc00g026890.1, Solyc03g025340.1, FKBP17-1, Solyc07g049770.1, Solyc05g055920.2, Solyc11g045330.1, Solyc09g015630.1, Solyc01g111070.2, Solyc10g012440.1, Solyc02g069770.2, Solyc11g020550.1, Solyc08g023540.1, Solyc10g018710.1, Solyc08g082500.1,
Solyc03g111620.1, Solyc08g016470.1, Solyc07g041140.1, Solyc05g055100.1, Solyc09g065380.1, Solyc01g009180.2, Solyc03g082510.1, Solyc12g014260.1, Solyc04g025400.2, Solyc05g025690.1, Solyc03g113590.2, Solyc07g007090.1, Solyc06g063090.2, Solyc11g044570.1, Solyc07g008040.2, Solyc01g028870.2, Solyc01g094770.2, Solyc10g080010.1, Solyc11g008420.1, Solyc02g062870.2, Solyc04g050720.2, Solyc09g042430.1, Solyc10g074460.1, Solyc12g042520.1, Solyc10g080740.1,
Solyc06g030640.1, Solyc01g058490.1, Solyc07g047850.2, Solyc06g083830.2, Solyc11g010840.1, Solyc05g056580.2, Solyc05g014570.1, Solyc11g005890.1, Solyc03g112390.2, Solyc07g049790.1, Solyc11g072350.1, Solyc11g013260.1, Solyc12g015790.1, Solyc06g082930.2, Solyc03g034240.2, Solyc11g028320.1, Solyc12g005250.1, Solyc02g094430.2, Solyc06g060680.1, Solyc06g005480.2, Solyc04g040040.1, Solyc11g030510.1, ARF8a, Solyc11g010400.1, Solyc08g029180.1,
ETR4, Solyc10g005800.2, Solyc07g043190.1, Solyc12g010140.1, Solyc12g035710.1, Solyc10g050690.1, Solyc04g071540.2, Solyc10g018560.1, Solyc03g098730.1, Solyc07g008860.2, Solyc03g006660.2, Solyc09g015570.1, Solyc00g050030.1, Solyc09g010950.2, Solyc08g013960.1, Solyc00g020840.2, Solyc08g016440.2, Solyc06g007670.2, Solyc12g038800.1, Solyc01g086690.2, Solyc12g021250.1, Solyc02g064930.1, Solyc11g011360.1, Solyc04g012120.2, Solyc10g008400.1,
Solyc03g013630.2, Solyc04g026010.1, Solyc05g055350.2, Solyc08g078330.2, Solyc05g021430.1, Solyc01g014460.1, Solyc01g108160.2, Solyc00g113750.1, Solyc10g062150.1, Solyc03g117020.2, Solyc01g013780.1, Solyc00g020980.1, Solyc09g018490.2, Solyc02g064840.1, Solyc03g025800.2, Solyc00g028520.1, Solyc10g018880.1, Solyc02g021490.1, Solyc11g030850.1, Solyc02g030230.2, Solyc04g009600.2, Solyc11g042450.1, Solyc03g006000.2, Solyc06g011370.2, Solyc07g032500.1,
Solyc02g021290.1, Solyc08g048500.2, Solyc02g082300.2, Solyc02g078580.1, Solyc01g101160.2, Solyc02g076770.1, Solyc12g049060.1, Solyc03g097640.2, Solyc02g091880.2, Solyc06g072600.2, Solyc07g007630.2, Solyc06g011660.1, Solyc12g044410.1, Solyc11g017330.1, Solyc01g086990.2, Solyc09g059250.1, Solyc02g084750.2, Solyc03g071540.1, Solyc10g024380.1, Solyc08g016430.1, Solyc09g010330.2, Solyc12g019700.1, Solyc07g062480.1, Solyc10g084460.1, Solyc06g062480.2,
Solyc09g091990.2, Solyc03g093210.2, Solyc06g009260.2, Solyc12g040590.1, Solyc07g016160.2, Solyc12g044450.1, Solyc01g105720.2, Solyc03g121860.1, Solyc09g074720.1, Solyc05g012840.1, Solyc02g081980.2, Solyc07g049660.2, Solyc10g079800.1, Solyc01g098090.2, Solyc01g013960.1, Solyc01g073820.2, THM6, Solyc00g036530.1, Solyc07g052440.2, Solyc05g015990.1, Solyc03g065320.1, Solyc07g065740.2, Solyc10g083230.1, Solyc02g030550.1, Solyc11g005120.1,
Solyc06g083330.2, Solyc06g050750.1, Solyc01g095020.2, Solyc04g076170.1, Solyc11g022530.1, Solyc11g010430.1, Solyc11g011450.1, Solyc08g077070.2, Solyc10g085300.1, Solyc07g007330.1, Solyc02g024050.2, Solyc01g098600.2, Solyc12g096260.1, Solyc01g058360.1, Solyc09g055360.1, Solyc03g082410.2, Solyc10g008920.1, Solyc01g102500.2, Solyc03g031680.2, Solyc11g028000.1, Solyc08g066710.1, Solyc03g007830.2, Solyc11g068590.1, Solyc10g080480.1, THIC,
Solyc06g009160.2, Solyc01g108020.2, Solyc10g047260.1, Solyc06g017870.1, Solyc11g067280.1, Solyc02g084500.2, Solyc10g080040.1, Solyc11g065690.1, Solyc00g031380.1, Solyc03g118620.2, Solyc11g005520.1, Solyc08g059660.1, Solyc06g069480.2, Solyc11g028160.1, Solyc08g082980.2

Regulon: Solyc01g104760.2 targets
